AMP biosynthesis via salvage pathway in Imshaugia aleurites

Class: Purine metabolism. Proteins placed by automatic annotation (unreviewed entries).

Sub-pathway: AMP from adenine
Step 1 of 1: adenine phosphoribosyltransferase (EC 2.4.2.7). Genes: APT1 (IMSHALPRED_003897, A0A8H3PKB6)
  AMP + diphosphate = 5-phospho-alpha-D-ribose 1-diphosphate + adenine [RHEA:16609]

Sub-pathway: AMP from adenosine
Step 1 of 1: adenosine kinase (EC 2.7.1.20). Genes: ADO1 (IMSHALPRED_000152, A0A8H3ECT2)
  adenosine + ATP = AMP + ADP + H(+) [RHEA:20824]
